Retinol metabolism in Mycobacterium innocens
Subsystem of 2341083.3 (emmamglass/ProbioticsAndWomensHealth), a genome-scale metabolic model of Mycobacterium innocens. It holds 3 reactions and 20 genes.
The model file names no subsystems; reactions are grouped by the subsystem or pathway that their identifiers have in BiGG, VMH, KEGG or MetaCyc, so a group may be only a fragment of its pathway.
Gene identifiers with a prefix, such as hya:HY04AAS1_1631, appear to be sequence matches in KEGG and can belong to other species.

1. Retinol Dehydrogenase, EC 1.1.1.1, 1.1.1.105
   Retinol + NAD ⇌ Retinal + NADH + H+  (cytosol)
   Genes: hya:HY04AAS1_1631 or pms:KNP414_05608 or esi:Exig_1536 or mkn:MKAN_03160 or mmi:MMAR_2782 or mmi:MMAR_0405 or nfa:NFA_35620 or mkn:MKAN_11295 or mkn:MKAN_07995 or mkn:MKAN_00545 or mfj:MFLOJ_58300 or rpb:RPB_1148 or lbj:LBJ_2359 or bts:Btus_1061 or reh:H16_B0517 or pact:CA264_20025

2. Retinol: Nadp+ Oxidoreductase, EC 1.1.1.-, 1.1.1.300
   NADP + Retinol ⇌ NADPH + H+ + Retinal  (cytosol)
   Genes: mmob:F6R98_16125 or msq:BKP64_14335 or mbd:MEBOL_000958 or hoh:Hoch_2073

3. rxn11894, EC 1.1.1.-
   9-cis-Retinol + NADP ⇌ 9-cis-Retinal + NADPH + H+  (cytosol)
   Genes: mmob:F6R98_16125 or msq:BKP64_14335 or mbd:MEBOL_000958 or hoh:Hoch_2073